Organism: Weizmannia acidilactici. Proteins placed by automatic annotation (unreviewed entries).

Sub-pathway: CO(2) and NH(3) from carbamoyl phosphate
Step 1 of 1: carbamate kinase (EC 2.7.2.2). Genes: arcC (BpJC7_10120, A0A5J4JE94)
  hydrogencarbonate + NH4(+) + ATP = carbamoyl phosphate + ADP + H2O + H(+) [RHEA:10152]

Pathway: carbamoyl phosphate degradation (metabolic intermediate metabolism) in Weizmannia acidilactici.
